Organism: Aeromicrobium chenweiae. Proteins placed by automatic annotation (unreviewed entries).

Sub-pathway: phenylpyruvate from prephenate
Step 1 of 1: prephenate dehydratase (EC 4.2.1.51). Genes: C3E78_14225 (A0A2S0WPR0)
  prephenate + H(+) = 3-phenylpyruvate + CO2 + H2O [RHEA:21648]

Pathway: L-phenylalanine biosynthesis (amino-acid biosynthesis) in Aeromicrobium chenweiae.
